Biosynthesis of unsaturated fatty acids - Stenotrophomonas indicatrix
KEGG pathway sinc01040
Organism: Stenotrophomonas indicatrix (Prokaryotes > Bacteria > other Gammaproteobacteria > Stenotrophomonas)
The steps and any description are KEGG's general ones. This genome's genes are matched to them by orthology.
Class: Metabolism > Lipid metabolism

[Reactions]
Palmitoyl-CoA => Hexadecanoic acid. Palmitoyl-CoA + H2O <=> CoA + Hexadecanoic acid (R01274, EC 3.1.2.2, 3.1.2.20, 3.1.2.-). Catalysed by acyl-CoA thioesterase I: tesA (DAIF1_07120); acyl-CoA thioesterase II: tesB (DAIF1_11820).
Stearoyl-CoA => Oleoyl-CoA. Stearoyl-CoA + 2 Ferrocytochrome b5 + Oxygen + 2 H+ <=> Oleoyl-CoA + 2 Ferricytochrome b5 + 2 H2O (R02222, EC 1.14.19.1). Catalysed by stearoyl-CoA desaturase (Delta-9 desaturase): DAIF1_00550, DAIF1_22510.
Links Stearoyl-CoA and Oleoyl-CoA. Stearoyl-CoA + NADPH + H+ + Oxygen <=> Oleoyl-CoA + NADP+ + 2 H2O (R12048, EC 1.14.19.-). Catalysed by NADPH-dependent stearoyl-CoA 9-desaturase: desA3 (DAIF1_24290); stearoyl-CoA 9-desaturase NADPH oxidoreductase: DAIF1_24300.
Palmitoyl-CoA => Palmitoleoyl-CoA. Palmitoyl-CoA + 2 Ferrocytochrome b5 + Oxygen + 2 H+ <=> Palmitoleoyl-CoA + 2 Ferricytochrome b5 + 2 H2O (R12173, EC 1.14.19.1). Catalysed by stearoyl-CoA desaturase (Delta-9 desaturase): DAIF1_00550, DAIF1_22510.
